# Carbapenem biosynthesis - Bacillus paralicheniformis
KEGG pathway blh00332
Organism: Bacillus paralicheniformis (Prokaryotes > Bacteria > Bacilli > Bacillus)
Projected from a reference pathway through KEGG orthologs, so not all of it need apply to this organism.
Class: Metabolism > Biosynthesis of other secondary metabolites

Reactions
  L-Glutamate => L-Glutamyl 5-phosphate. ATP + L-Glutamate <=> ADP + L-Glutamyl 5-phosphate (R00239, EC 2.7.2.11). Catalysed by glutamate 5-kinase: proB (BaLi_c15540), proJ (BaLi_c22250).
  L-Glutamyl 5-phosphate => L-Glutamate 5-semialdehyde. L-Glutamate 5-semialdehyde + Orthophosphate + NADP+ <=> L-Glutamyl 5-phosphate + NADPH + H+ (R03313, EC 1.2.1.41). Catalysed by glutamate-5-semialdehyde dehydrogenase: proA1 (BaLi_c15550), proA2 (BaLi_c22240).
